# Phenylalanine, tyrosine and tryptophan biosynthesis - Chromobacterium phragmitis IIBBL 274-1
KEGG pathway chrb00400
Organism: Chromobacterium phragmitis IIBBL 274-1 (Prokaryotes > Bacteria > Betaproteobacteria > Chromobacterium)
Derived from the reference map by orthology, which does not show that the pathway is active here.
Class: Metabolism > Amino acid metabolism

Shikimate pathway, phosphoenolpyruvate + erythrose-4P => chorismate (module M00022, complete in this genome):
1) Phosphoenolpyruvate + D-Erythrose 4-phosphate => 2-Dehydro-3-deoxy-D-arabino-heptonate 7-phosphate. Phosphoenolpyruvate + D-Erythrose 4-phosphate + H2O <=> 2-Dehydro-3-deoxy-D-arabino-heptonate 7-phosphate + Orthophosphate (R01826, EC 2.5.1.54). Catalysed by 3-deoxy-7-phosphoheptulonate synthase: DK843_14360, DK843_20495; 3-deoxy-7-phosphoheptulonate synthase: DK843_02035.
2) 2-Dehydro-3-deoxy-D-arabino-heptonate 7-phosphate => 3-Dehydroquinate. 2-Dehydro-3-deoxy-D-arabino-heptonate 7-phosphate <=> 3-Dehydroquinate + Orthophosphate (R03083, EC 4.2.3.4). Catalysed by 3-dehydroquinate synthase: DK843_10760.
3) 3-Dehydroquinate <=> 3-Dehydroshikimate. 3-Dehydroquinate <=> 3-Dehydroshikimate + H2O (R03084, EC 4.2.1.10). Catalysed by 3-dehydroquinate dehydratase II: aroQ (DK843_17890).
4) 3-Dehydroshikimate <=> Shikimate. Shikimate + NADP+ <=> 3-Dehydroshikimate + NADPH + H+ (R02413, EC 1.1.1.25). Catalysed by shikimate dehydrogenase: DK843_08500.
5) Shikimate => Shikimate 3-phosphate. ATP + Shikimate <=> ADP + Shikimate 3-phosphate (R02412, EC 2.7.1.71). Catalysed by shikimate kinase: DK843_10755.
6) Shikimate 3-phosphate <=> 5-O-(1-Carboxyvinyl)-3-phosphoshikimate. Phosphoenolpyruvate + Shikimate 3-phosphate <=> Orthophosphate + 5-O-(1-Carboxyvinyl)-3-phosphoshikimate (R03460, EC 2.5.1.19). Catalysed by 3-phosphoshikimate 1-carboxyvinyltransferase: aroA (DK843_05060).
7) 5-O-(1-Carboxyvinyl)-3-phosphoshikimate => Chorismate. 5-O-(1-Carboxyvinyl)-3-phosphoshikimate <=> Chorismate + Orthophosphate (R01714, EC 4.2.3.5). Catalysed by chorismate synthase: DK843_18955.

Tryptophan biosynthesis, chorismate => tryptophan (module M00023, complete in this genome):
1) Chorismate => Anthranilate. Chorismate + Ammonia <=> Anthranilate + Pyruvate + H2O (R00985, EC 4.1.3.27). Catalysed by anthranilate synthase component I: DK843_00875; anthranilate synthase component II: DK843_00855; anthranilate synthase: DK843_11945. Alternatively: Chorismate + L-Glutamine <=> Anthranilate + Pyruvate + L-Glutamate (R00986, EC 4.1.3.27). Catalysed by anthranilate synthase component I: DK843_00875; anthranilate synthase component II: DK843_00855; anthranilate synthase: DK843_11945.
2) Anthranilate <=> N-(5-Phospho-D-ribosyl)anthranilate. N-(5-Phospho-D-ribosyl)anthranilate + Diphosphate <=> Anthranilate + 5-Phospho-alpha-D-ribose 1-diphosphate (R01073, EC 2.4.2.18). Catalysed by anthranilate phosphoribosyltransferase: trpD (DK843_00845).
3) N-(5-Phospho-D-ribosyl)anthranilate <=> 1-(2-Carboxyphenylamino)-1-deoxy-D-ribulose 5-phosphate (R03509, EC 5.3.1.24). Catalysed by phosphoribosylanthranilate isomerase: DK843_03725.
4) 1-(2-Carboxyphenylamino)-1-deoxy-D-ribulose 5-phosphate <=> Indoleglycerol phosphate. 1-(2-Carboxyphenylamino)-1-deoxy-D-ribulose 5-phosphate <=> Indoleglycerol phosphate + CO2 + H2O (R03508, EC 4.1.1.48). Catalysed by indole-3-glycerol phosphate synthase: DK843_03460.
5) Indoleglycerol phosphate <=> L-Tryptophan. L-Serine + Indoleglycerol phosphate <=> L-Tryptophan + D-Glyceraldehyde 3-phosphate + H2O (R02722, EC 4.2.1.20). Catalysed by tryptophan synthase alpha chain: DK843_03715; tryptophan synthase beta chain: trpB (DK843_03720).

Phenylalanine biosynthesis, chorismate => phenylpyruvate => phenylalanine (module M00024, complete in this genome):
1) Chorismate <=> Prephenate (R01715, EC 5.4.99.5). Catalysed by chorismate mutase / prephenate dehydratase: DK843_02020.
2) Prephenate => Phenylpyruvate. Prephenate <=> Phenylpyruvate + H2O + CO2 (R01373, EC 4.2.1.51, 4.2.1.91). Catalysed by cyclohexadienyl dehydratase: DK843_13785; chorismate mutase / prephenate dehydratase: DK843_02020.
3) Phenylpyruvate <=> L-Phenylalanine. L-Phenylalanine + 2-Oxoglutarate <=> Phenylpyruvate + L-Glutamate (R00694, EC 2.6.1.57, 2.6.1.9). Catalysed by histidinol-phosphate aminotransferase: DK843_11730, DK843_14710; aromatic-amino-acid transaminase: DK843_02155, DK843_13240.

Tyrosine biosynthesis, chorismate => HPP => tyrosine (module M00025, complete in this genome):
1) Chorismate <=> Prephenate. Reaction R01715 (DK843_02020), as in step 1 of module M00024.
2) Prephenate <=> 3-(4-Hydroxyphenyl)pyruvate. Prephenate + NAD+ <=> 3-(4-Hydroxyphenyl)pyruvate + CO2 + NADH + H+ (R01728, EC 1.3.1.12). Catalysed by prephenate dehydrogenase: DK843_07465.
3) 3-(4-Hydroxyphenyl)pyruvate <=> L-Tyrosine. L-Tyrosine + 2-Oxoglutarate <=> 3-(4-Hydroxyphenyl)pyruvate + L-Glutamate (R00734, EC 2.6.1.57, 2.6.1.9). Catalysed by histidinol-phosphate aminotransferase: DK843_11730, DK843_14710; aromatic-amino-acid transaminase: DK843_02155, DK843_13240.

Further reactions:
* Prephenate => L-Arogenate. Oxaloacetate + L-Arogenate <=> L-Aspartate + Prephenate (R01731, EC 2.6.1.57). Catalysed by aromatic-amino-acid transaminase: DK843_02155, DK843_13240.
* L-Arogenate => L-Phenylalanine. L-Arogenate <=> L-Phenylalanine + H2O + CO2 (R00691, EC 4.2.1.51, 4.2.1.91). Catalysed by cyclohexadienyl dehydratase: DK843_13785; chorismate mutase / prephenate dehydratase: DK843_02020.
* Indoleglycerol phosphate <=> Indole. Indoleglycerol phosphate <=> Indole + D-Glyceraldehyde 3-phosphate (R02340, EC 4.2.1.20). Catalysed by tryptophan synthase alpha chain: DK843_03715; tryptophan synthase beta chain: trpB.
* Indole => L-Tryptophan. L-Serine + Indole <=> L-Tryptophan + H2O (R00674, EC 4.2.1.20). Catalysed by tryptophan synthase alpha chain: DK843_03715; tryptophan synthase beta chain: trpB.
* L-Phenylalanine => L-Tyrosine. Tetrahydrobiopterin + L-Phenylalanine + Oxygen <=> Dihydrobiopterin + L-Tyrosine + H2O (R01795, EC 1.14.16.1). Catalysed by phenylalanine-4-hydroxylase: DK843_06070.

Modules complete in this genome:
* Shikimate pathway, phosphoenolpyruvate + erythrose-4P => chorismate (M00022)
* Tryptophan biosynthesis, chorismate => tryptophan (M00023)
* Phenylalanine biosynthesis, chorismate => phenylpyruvate => phenylalanine (M00024)
* Tyrosine biosynthesis, chorismate => HPP => tyrosine (M00025)
